Lanosterol biosynthesis in Bipolaris victoriae FI3

Class: Terpene metabolism. Proteins placed by automatic annotation (unreviewed entries).

Sub-pathway: lanosterol from farnesyl diphosphate
Step 1 of 3: squalene synthase (EC 2.5.1.21). Genes: COCVIDRAFT_110097 (W7E459)
  2 (2E,6E)-farnesyl diphosphate + NADH + H(+) = squalene + 2 diphosphate + NAD(+) [RHEA:32299]
  2 (2E,6E)-farnesyl diphosphate + NADPH + H(+) = squalene + 2 diphosphate + NADP(+) [RHEA:32295]
Step 2 of 3: squalene monooxygenase (EC 1.14.14.17). Genes: COCVIDRAFT_31411 (W7DZ24)
  squalene + reduced [NADPH--hemoprotein reductase] + O2 = (S)-2,3-epoxysqualene + oxidized [NADPH--hemoprotein reductase] + H2O + H(+) [RHEA:25282]
